Lipoprotein biosynthesis (N-acyl transfer) in Thalassotalea mangrovi

Class: Protein modification. Proteins placed by automatic annotation (unreviewed entries).

Member: apolipoprotein N-acyltransferase (EC 2.3.1.269). Genes: lnt (E8M12_05180, A0A4U1B7J0)
  N-terminal S-1,2-diacyl-sn-glyceryl-L-cysteinyl-[lipoprotein] + a glycerophospholipid = N-acyl-S-1,2-diacyl-sn-glyceryl-L-cysteinyl-[lipoprotein] + a 2-acyl-sn-glycero-3-phospholipid + H(+) [RHEA:48228]
